Vitamins and Cofactor Biosynthesis in Streptomyces noursei ATCC 11455
Subsystem of EMBL GEMs Streptomyces noursei ATCC 11455, a genome-scale metabolic model of Streptomyces noursei ATCC 11455. It holds 10 reactions and 10 genes.
The model file names no subsystems; reactions are grouped by the subsystem or pathway that their identifiers have in BiGG, VMH, KEGG or MetaCyc, so a group may be only a fragment of its pathway.

- Coenzyme A + H2O -> 2 H+ + Pantetheine 4'-phosphate + Adenosine 3',5'-bisphosphate in the cytosol. Acyl Carrier Protein Synthase (EC 3.6.1.-), encoded by WP_067348599.1.
- Chorismate + H+ + IMP + Phosphoenolpyruvate -> CO2 + 2 Phosphate + Pyruvate + Futalosine in the cytosol. Futalosine synthase, encoded by WP_067349815.1.
- H2O + Futalosine -> Hypoxanthine + De-hypoxanthine futalosine in the cytosol. Futalosine hydrolase (EC 3.2.2.26), encoded by WP_067347932.1.
- 2 S-Adenosyl-L-methionine + 2 Flavodoxin reduced + De-hypoxanthine futalosine -> 2 5'-Deoxyadenosine + 2 Flavodoxin semi oxidized + 2 L-Methionine + Cyclic de-hypoxanthine futalosine in the cytosol. Dehypoxanthinylfutalosine cyclase, encoded by WP_067349823.1 or WP_067358620.1.
- Cyclic de-hypoxanthine futalosine -> 1,4-Dihydroxy-2-naphthoate + D-Glyceraldehyde in the cytosol. 1,4-dihydroxy-6-naphthoate synthase, encoded by WP_067347934.1.
- 4-Amino-5-hydroxymethyl-2-methylpyrimidine + CTP -> 4-Amino-2-methyl-5-phosphomethylpyrimidine + CDP + H+ in the cytosol. Hydroxymethylpyrimidine kinase (CTP), encoded by WP_079142585.1.
- 4-Amino-5-hydroxymethyl-2-methylpyrimidine + UTP -> 4-Amino-2-methyl-5-phosphomethylpyrimidine + H+ + UDP in the cytosol. Hydroxymethylpyrimidine kinase (UTP), encoded by WP_079142585.1.
- 4-Amino-5-hydroxymethyl-2-methylpyrimidine + GTP -> 4-Amino-2-methyl-5-phosphomethylpyrimidine + GDP + H+ in the cytosol. Hydroxymethylpyrimidine kinase (GTP), encoded by WP_079142585.1.
- 2-C-methyl-D-erythritol 2,4-cyclodiphosphate + H+ + Ferredoxin (reduced form 4:2) -> 1-hydroxy-2-methyl-2-(E)-butenyl 4-diphosphate + H2O + Ferredoxin (oxidized form 4:2) in the cytosol. 2C-methyl-D-erythritol 2,4 cyclodiphosphate dehydratase, encoded by WP_067346551.1.
- D-4'-Phosphopantothenate + CTP + L-Cysteine -> N-((R)-4-Phosphopantothenoyl)-L-cysteine + CDP + H+ + Phosphate in the cytosol. Phosphopantothenate-cysteine ligase (EC 6.3.2.5), encoded by WP_067353887.1 or WP_079143516.1.

Genes: WP_067348599.1, WP_067347934.1, WP_067349823.1, WP_067358620.1, WP_067347932.1, WP_067349815.1, WP_079142585.1, WP_067346551.1, WP_067353887.1, WP_079143516.1